Phosphatidylglycerol biosynthesis in Canis lupus familiaris

Class: Phospholipid metabolism. Proteins placed by automatic annotation (unreviewed entries).

Sub-pathway: phosphatidylglycerol from CDP-diacylglycerol
Step 1 of 2: CDP-diacylglycerol--glycerol-3-phosphate 1-phosphatidyltransferase (EC 2.7.8.5). Genes: PGS1 (A0A8I3NIN4)
  a CDP-1,2-diacyl-sn-glycerol + sn-glycerol 3-phosphate = a 1,2-diacyl-sn-glycero-3-phospho-(1'-sn-glycero-3'-phosphate) + CMP + H(+) [RHEA:12593]
